Organism: Vagococcus teuberi. Proteins placed by automatic annotation (unreviewed entries).

Member: o-succinylbenzoate synthase (EC 4.2.1.113). Genes: menC (BHY08_01930, A0A1J0A424)
  (1R,6R)-6-hydroxy-2-succinyl-cyclohexa-2,4-diene-1-carboxylate = 2-succinylbenzoate + H2O [RHEA:10196]
Member: o-succinylbenzoate--CoA ligase (EC 6.2.1.26). Genes: menE (BHY08_01910, A0A1J0A449)
  2-succinylbenzoate + ATP + CoA = 2-succinylbenzoyl-CoA + AMP + diphosphate [RHEA:17009]
Member: 2-succinyl-5-enolpyruvyl-6-hydroxy-3-cyclohexene-1-carboxylic-acid synthase (EC 2.2.1.9). Genes: menD (BHY08_01920, A0A1J0A435)
  isochorismate + 2-oxoglutarate + H(+) = 5-enolpyruvoyl-6-hydroxy-2-succinyl-cyclohex-3-ene-1-carboxylate + CO2 [RHEA:25593]
Member: 2-succinyl-6-hydroxy-2,4-cyclohexadiene-1-carboxylate synthase (EC 4.2.99.20). Genes: menH (BHY08_01925, A0A1J0A436)
  5-enolpyruvoyl-6-hydroxy-2-succinyl-cyclohex-3-ene-1-carboxylate = (1R,6R)-6-hydroxy-2-succinyl-cyclohexa-2,4-diene-1-carboxylate + pyruvate [RHEA:25597]
Member: 1,4-dihydroxy-2-naphthoyl-CoA synthase (EC 4.1.3.36). Genes: menB (BHY08_01905, A0A1J0A421)
  2-succinylbenzoyl-CoA + H(+) = 1,4-dihydroxy-2-naphthoyl-CoA + H2O [RHEA:26562]
Other members. Genes: BHY08_00120 (A0A1J0A379), BHY08_01995 (A0A1J0A476)

Pathway: menaquinone biosynthesis (quinol/quinone metabolism) in Vagococcus teuberi.
